Valine, leucine and isoleucine biosynthesis in Lacrimispora celerecrescens
Subsystem of [Clostridium]_celerecrescens_strain_152B_SEED_model (LuisSoares/MMinte), a genome-scale metabolic model of Lacrimispora celerecrescens. It holds 13 reactions and 17 genes.
The model file names no subsystems; reactions are grouped by the subsystem or pathway that their identifiers have in BiGG, VMH, KEGG or MetaCyc, so a group may be only a fragment of its pathway.

reaction | equation | compartment | EC | gene rule | PMID
rxn00902_c0: acetyl CoA 3 methyl 2 oxobutanoate C acetyltransferase thioester hydrolysing carboxymethyl forming | H2O + Acetyl-CoA + 3-Methyl-2-oxobutanoate → CoA + H+ + 2-Isopropylmalate | cytosol_0 | 2.3.3.13, 4.1.3.12 | RefSeq.29354.3.JPME01000003.CDS.101139.102806.fwd or fig|29354.3.peg.471 | -
rxn02789_c0: 2-Isopropylmalate hydro-lyase | 2-Isopropylmalate ⇌ H2O + 2-Isopropylmaleate | cytosol_0 | 4.2.1.33 | fig|29354.3.peg.3402 or fig|29354.3.peg.3403 or (fig|29354.3.peg.3403 and fig|29354.3.peg.3402) or (RefSeq.29354.3.JPME01000020.CDS.150465.151730.rev or RefSeq.29354.3.JPME01000020.CDS.149964.150452.rev) | -
rxn02811_c0: 3-Isopropylmalate hydro-lyase | 3-Isopropylmalate ⇌ H2O + 2-Isopropylmaleate | cytosol_0 | 4.2.1.33 | fig|29354.3.peg.3402 or fig|29354.3.peg.3403 or (fig|29354.3.peg.3403 and fig|29354.3.peg.3402) or (RefSeq.29354.3.JPME01000020.CDS.150465.151730.rev or RefSeq.29354.3.JPME01000020.CDS.149964.150452.rev) | -
rxn03435_c0: 2 3 Dihydroxy 3 methylpentanoate NADP oxidoreductase isomerizing | NADP + 2,3-Dihydroxy-3-methylvalerate ⇌ NADPH + H+ + (R)-3-Hydroxy-3-methyl-2-oxopentanoate | cytosol_0 | 1.1.1.86 | (RefSeq.29354.3.JPME01000020.CDS.152871.153881.rev or fig|29354.3.peg.3405) or (RefSeq.29354.3.JPME01000020.CDS.152871.153881.rev or fig|29354.3.peg.3405) | -
rxn03436_c0: (S)-2-Aceto-2-hydroxybutanoate:NADP+ oxidoreductase (isomerizing) | 2-Aceto-2-hydroxybutanoate ⇌ (R)-3-Hydroxy-3-methyl-2-oxopentanoate | cytosol_0 | 1.1.1.86, 5.4.99.3 | (RefSeq.29354.3.JPME01000020.CDS.152871.153881.rev or fig|29354.3.peg.3405) or (RefSeq.29354.3.JPME01000020.CDS.152871.153881.rev or fig|29354.3.peg.3405) | -
rxn03062_c0: 3-Isopropylmalate:NAD+ oxidoreductase | NAD + 3-Isopropylmalate ⇌ NADH + H+ + 2-isopropyl-3-oxosuccinate | cytosol_0 | 1.1.1.85 | (fig|29354.3.peg.2412 or RefSeq.29354.3.JPME01000014.CDS.54157.55242.rev) or (fig|29354.3.peg.2412 or RefSeq.29354.3.JPME01000014.CDS.54157.55242.rev) | -
rxn01208_c0: 2-Oxo-4-methyl-3-carboxypentanoate decarboxylation | H+ + 2-isopropyl-3-oxosuccinate → CO2 + 4MOP | cytosol_0 | - | fig|29354.3.peg.2412 or RefSeq.29354.3.JPME01000014.CDS.54157.55242.rev | -
rxn03437_c0: 2 3 Dihydroxy 3 methylpentanoate hydro lyase | 2,3-Dihydroxy-3-methylvalerate → H2O + 3MOP | cytosol_0 | 4.2.1.9 | RefSeq.29354.3.JPME01000014.CDS.52476.54137.rev or RefSeq.29354.3.JPME01000007.CDS.17508.19223.rev or fig|29354.3.peg.938 or fig|29354.3.peg.2411 | -
rxn00735_c0: 2R 3S 3 methylmalate NAD oxidoreductase | NADH + CO2 + 2-Oxobutyrate ⇌ NAD + D-erythro-3-Methylmalate | cytosol_0 | 1.1.1.85 | fig|29354.3.peg.2412 or RefSeq.29354.3.JPME01000014.CDS.54157.55242.rev | -
rxn02751_c0: rxn02751 | H2O + Citraconate ⇌ D-erythro-3-Methylmalate | cytosol_0 | - | fig|29354.3.peg.1288 | -
rxn02749_c0: 2 Methylmalate hydro lyase | D-Citramalate ⇌ H2O + Citraconate | cytosol_0 | 4.2.1.35 | fig|29354.3.peg.1288 | -
rxn03068_c0: 2 3 Dihydroxy 3 methylbutanoate NADP oxidoreductase isomerizing | NADP + 2,3-Dihydroxy-isovalerate ⇌ NADPH + H+ + 2-Oxo-3-hydroxyisovalerate | cytosol_0 | 1.1.1.86 | (RefSeq.29354.3.JPME01000020.CDS.152871.153881.rev or fig|29354.3.peg.3405) or (RefSeq.29354.3.JPME01000020.CDS.152871.153881.rev or fig|29354.3.peg.3405) | -
rxn08043_c0: pyruvate 2 oxobutanoate acetaldehydetransferase decarboxylating | Pyruvate + H+ + 2-Oxobutyrate ⇌ CO2 + 2-Aceto-2-hydroxybutanoate | cytosol_0 | 2.2.1.6 | RefSeq.29354.3.JPME01000003.CDS.187632.189566.fwd or RefSeq.29354.3.JPME01000020.CDS.153993.154493.rev | -

Genes: RefSeq.29354.3.JPME01000003.CDS.101139.102806.fwd, fig|29354.3.peg.471, RefSeq.29354.3.JPME01000020.CDS.152871.153881.rev, fig|29354.3.peg.3405, fig|29354.3.peg.1288, fig|29354.3.peg.3402, fig|29354.3.peg.3403, RefSeq.29354.3.JPME01000020.CDS.150465.151730.rev, RefSeq.29354.3.JPME01000020.CDS.149964.150452.rev, fig|29354.3.peg.2412, RefSeq.29354.3.JPME01000014.CDS.54157.55242.rev, RefSeq.29354.3.JPME01000014.CDS.52476.54137.rev, RefSeq.29354.3.JPME01000007.CDS.17508.19223.rev, fig|29354.3.peg.938, fig|29354.3.peg.2411, RefSeq.29354.3.JPME01000003.CDS.187632.189566.fwd, RefSeq.29354.3.JPME01000020.CDS.153993.154493.rev